Organism: Homo sapiens

Components:
- TGM1 (Protein-glutamine gamma-glutamyltransferase K, UniProt P22735)
- S100A14 (Protein S100-A14, UniProt Q9HCY8)

hu.MAP: huMAP3_00918.1
Evidence: machine learning method evidence used in automatic assertion (ECO:0008004)

Complex: Predicted complex S100A14-TGM1
Complex Portal accession: CPX-21904